Organism: Chrysemys picta bellii. Proteins placed by automatic annotation (unreviewed entries).

Member: phosphatidate phosphatase (EC 3.1.3.4); diacylglycerol diphosphate phosphatase (EC 3.6.1.75). Genes: PLPP5 (A0A8C3FGK5)
  a 1,2-diacyl-sn-glycero-3-phosphate + H2O = a 1,2-diacyl-sn-glycerol + phosphate [RHEA:27429]
  a 1,2-diacyl-sn-glycerol 3-diphosphate + H2O = a 1,2-diacyl-sn-glycero-3-phosphate + phosphate + H(+) [RHEA:27449]
  1-(9Z-octadecenoyl)-sn-glycero-3-phosphate + H2O = 1-(9Z-octadecenoyl)-sn-glycerol + phosphate [RHEA:39835]
  1,2-dioctanoyl-sn-glycero-3-diphosphate + H2O = 1,2-dioctanoyl-sn-glycero-3-phosphate + phosphate + H(+) [RHEA:42856]
  1,2-dioctanoyl-sn-glycero-3-phosphate + H2O = 1,2-dioctanoyl-sn-glycerol + phosphate [RHEA:42860]
Member: phosphatidate phosphatase (EC 3.1.3.4); diacylglycerol diphosphate phosphatase (EC 3.6.1.75). Genes: PLPP4 (A0A8C3F6J4)
  a 1,2-diacyl-sn-glycero-3-phosphate + H2O = a 1,2-diacyl-sn-glycerol + phosphate [RHEA:27429]
  a 1,2-diacyl-sn-glycerol 3-diphosphate + H2O = a 1,2-diacyl-sn-glycero-3-phosphate + phosphate + H(+) [RHEA:27449]
  1-(9Z-octadecenoyl)-sn-glycero-3-phosphate + H2O = 1-(9Z-octadecenoyl)-sn-glycerol + phosphate [RHEA:39835]
  1,2-dioctanoyl-sn-glycero-3-phosphate + H2O = 1,2-dioctanoyl-sn-glycerol + phosphate [RHEA:42860]
  1,2-dioctanoyl-sn-glycero-3-diphosphate + H2O = 1,2-dioctanoyl-sn-glycero-3-phosphate + phosphate + H(+) [RHEA:42856]
Member: phosphatidate phosphatase (EC 3.1.3.4); diacylglycerol diphosphate phosphatase (EC 3.6.1.75); 2-lysophosphatidate phosphatase (EC 3.1.3.106). Genes: PLPP1 (A0A8C3IUZ0)
  a 1,2-diacyl-sn-glycero-3-phosphate + H2O = a 1,2-diacyl-sn-glycerol + phosphate [RHEA:27429]
  sphing-4-enine 1-phosphate + H2O = sphing-4-enine + phosphate [RHEA:27518]
  N-(octanoyl)-sphing-4-enine-1-phosphate + H2O = N-octanoylsphing-4-enine + phosphate [RHEA:62040]
  an N-acylsphing-4-enine 1-phosphate + H2O = an N-acylsphing-4-enine + phosphate [RHEA:33743]
  (9Z)-octadecenoyl-sn-glycero-3-phosphate + H2O = (9Z-octadecenoyl)-glycerol + phosphate [RHEA:50884]
  1,2-di-(9Z-octadecenoyl)-sn-glycero-3-phosphate + H2O = 1,2-di-(9Z-octadecenoyl)-sn-glycerol + phosphate [RHEA:43244]
  N-(9Z-octadecenoyl)-ethanolamine phosphate + H2O = N-(9Z-octadecenoyl) ethanolamine + phosphate [RHEA:62160]
  1,2-dihexadecanoyl-sn-glycero-3-phosphate + H2O = 1,2-dihexadecanoyl-sn-glycerol + phosphate [RHEA:43236]
  a monoacyl-sn-glycero-3-phosphate + H2O = a monoacylglycerol + phosphate [RHEA:46736]
  1-(9Z-octadecenoyl)-sn-glycero-3-phosphate + H2O = 1-(9Z-octadecenoyl)-sn-glycerol + phosphate [RHEA:39835]
  a 1,2-diacyl-sn-glycerol 3-diphosphate + H2O = a 1,2-diacyl-sn-glycero-3-phosphate + phosphate + H(+) [RHEA:27449]
  1-hexadecanoyl-2-(9Z-octadecenoyl)-sn-glycero-3-phosphate + H2O = 1-hexadecanoyl-2-(9Z-octadecenoyl)-sn-glycerol + phosphate [RHEA:41255]
  a 1-acyl-sn-glycero-3-phosphate + H2O = a 1-acyl-sn-glycerol + phosphate [RHEA:33155]
Member: phosphatidate phosphatase (EC 3.1.3.4); diacylglycerol diphosphate phosphatase (EC 3.6.1.75); 2-lysophosphatidate phosphatase (EC 3.1.3.106). Genes: PLPP1 (A0A8C3ISL2)
  a 1,2-diacyl-sn-glycero-3-phosphate + H2O = a 1,2-diacyl-sn-glycerol + phosphate [RHEA:27429]
  N-(9Z-octadecenoyl)-ethanolamine phosphate + H2O = N-(9Z-octadecenoyl) ethanolamine + phosphate [RHEA:62160]
  1,2-dihexadecanoyl-sn-glycero-3-phosphate + H2O = 1,2-dihexadecanoyl-sn-glycerol + phosphate [RHEA:43236]
  an N-acylsphing-4-enine 1-phosphate + H2O = an N-acylsphing-4-enine + phosphate [RHEA:33743]
  a monoacyl-sn-glycero-3-phosphate + H2O = a monoacylglycerol + phosphate [RHEA:46736]
  sphing-4-enine 1-phosphate + H2O = sphing-4-enine + phosphate [RHEA:27518]
  (9Z)-octadecenoyl-sn-glycero-3-phosphate + H2O = (9Z-octadecenoyl)-glycerol + phosphate [RHEA:50884]
  N-(octanoyl)-sphing-4-enine-1-phosphate + H2O = N-octanoylsphing-4-enine + phosphate [RHEA:62040]
  1,2-di-(9Z-octadecenoyl)-sn-glycero-3-phosphate + H2O = 1,2-di-(9Z-octadecenoyl)-sn-glycerol + phosphate [RHEA:43244]
  1-(9Z-octadecenoyl)-sn-glycero-3-phosphate + H2O = 1-(9Z-octadecenoyl)-sn-glycerol + phosphate [RHEA:39835]
  a 1,2-diacyl-sn-glycerol 3-diphosphate + H2O = a 1,2-diacyl-sn-glycero-3-phosphate + phosphate + H(+) [RHEA:27449]
  1-hexadecanoyl-2-(9Z-octadecenoyl)-sn-glycero-3-phosphate + H2O = 1-hexadecanoyl-2-(9Z-octadecenoyl)-sn-glycerol + phosphate [RHEA:41255]
  a 1-acyl-sn-glycero-3-phosphate + H2O = a 1-acyl-sn-glycerol + phosphate [RHEA:33155]
Other members. Genes: PLPP5 (A0A8C3FNG1), LPCAT1 (A0A8C3HS87), LPCAT2 (A0A8C3P3D6)

Pathway: phospholipid metabolism (lipid metabolism) in Chrysemys picta bellii.
